Archaeosine-tRNA biosynthesis in Archaeoglobus profundus DSM 5631

Class: tRNA modification. Proteins placed by automatic annotation (unreviewed entries).

Member: tRNA-guanine(15) transglycosylase (EC 2.4.2.48). Genes: tgtA (Arcpr_1823, D2RFH3)
  guanosine(15) in tRNA + 7-cyano-7-carbaguanine = 7-cyano-7-carbaguanosine(15) in tRNA + guanine [RHEA:43164]
Other members. Genes: Arcpr_1822 (D2RFH2)
